# Starch and sucrose metabolism - Arthrobacter woluwensis
KEGG pathway aww00500
Organism: Arthrobacter woluwensis (Prokaryotes > Bacteria > Actinomycetota > Arthrobacter)
Projected from a reference pathway through KEGG orthologs, so not all of it need apply to this organism.
Only part of this genome's gene assignments is listed here.
Class: Metabolism > Carbohydrate metabolism

Reactions
  D-Glucose 1-phosphate => ADP-glucose. ATP + D-Glucose 1-phosphate <=> Diphosphate + ADP-glucose (R00948, EC 2.7.7.27). Catalysed by glucose-1-phosphate adenylyltransferase: glgC (G8758_05920).
  Starch => Maltodextrin. Starch + n H2O <=> (n+1) Maltodextrin (R11261, EC 3.2.1.68). Catalysed by isoamylase: glgX (G8758_09795), glgX (G8758_16815).
  D-Glucose 1-phosphate => UDP-glucose. UTP + D-Glucose 1-phosphate <=> Diphosphate + UDP-glucose (R00289, EC 2.7.7.9). Catalysed by UTP--glucose-1-phosphate uridylyltransferase: galU (G8758_09520).
  Starch => D-Glucose 1-phosphate. Starch + Orthophosphate <=> Amylose + D-Glucose 1-phosphate (R02111, EC 2.4.1.1). Catalysed by glycogen phosphorylase: G8758_16830.
  D-Glucose => D-Glucose 6-phosphate. ATP + D-Glucose <=> ADP + D-Glucose 6-phosphate (R00299, EC 2.7.1.2). Catalysed by glucokinase: G8758_02055.
  alpha,alpha'-Trehalose 6-phosphate => alpha,alpha-Trehalose. alpha,alpha'-Trehalose 6-phosphate + H2O <=> alpha,alpha-Trehalose + Orthophosphate (R02778, EC 3.1.3.12). Catalysed by trehalose 6-phosphate phosphatase: otsB (G8758_00050).
  D-Glucose 1-phosphate + ADP-glucose => alpha-Maltose 1-phosphate. ADP-glucose + D-Glucose 1-phosphate <=> ADP + alpha-Maltose 1-phosphate (R11530, EC 2.4.1.342). Catalysed by alpha-maltose-1-phosphate synthase: glgA (G8758_05915).
  6-Phospho-beta-D-glucosyl-(1,4)-D-glucose => D-Glucose 6-phosphate + D-Glucose. 6-Phospho-beta-D-glucosyl-(1,4)-D-glucose + H2O <=> D-Glucose + D-Glucose 6-phosphate (R00839, EC 3.2.1.86). Catalysed by 6-phospho-beta-glucosidase: G8758_06235, G8758_08435.
  Starch <=> Dextrin + Maltose (R02112, EC 3.2.1.1). Catalysed by maltose alpha-D-glucosyltransferase / alpha-amylase: treS (G8758_16840).
  Maltose <=> alpha,alpha-Trehalose (R01557, EC 5.4.99.16). Catalysed by maltose alpha-D-glucosyltransferase / alpha-amylase: treS.
  Maltodextrin => Maltose. Maltodextrin + H2O <=> Maltose (R11262, EC 3.2.1.1). Catalysed by maltose alpha-D-glucosyltransferase / alpha-amylase: treS.
  Sucrose => D-Glucose + D-Fructose. Sucrose + H2O <=> D-Fructose + D-Glucose (R00801, EC 3.2.1.26). Catalysed by beta-fructofuranosidase: G8758_11030.
  D-Fructose => D-Fructose 6-phosphate. ATP + D-Fructose <=> ADP + D-Fructose 6-phosphate (R00760, EC 2.7.1.4). Catalysed by fructokinase: G8758_13960.
  Sucrose 6-phosphate => D-Fructose + D-Glucose 6-phosphate. Sucrose 6-phosphate + H2O <=> D-Fructose + D-Glucose 6-phosphate (R03921, EC 3.2.1.26). Catalysed by beta-fructofuranosidase: G8758_11030.
